Organism: Zopfia rhizophila CBS 207.26. Proteins placed by automatic annotation (unreviewed entries).

Other members. Genes: K469DRAFT_737548 (A0A6A6EBJ6)

Pathway: ergosterol biosynthesis (steroid metabolism) in Zopfia rhizophila CBS 207.26.
